CTP biosynthesis via de novo pathway in Lactobacillus kalixensis DSM 16043

Class: Pyrimidine metabolism. Proteins placed by automatic annotation (unreviewed entries).

Sub-pathway: UDP from UMP (UMPK route)
Step 1 of 1: UMP kinase (EC 2.7.4.22). Genes: pyrH (FC46_GL001793, A0A0R1UJ88)
  UMP + ATP = UDP + ADP [RHEA:24400]

Sub-pathway: CTP from UDP
Step 2 of 2: CTP synthase (glutamine hydrolyzing) (EC 6.3.4.2). Genes: pyrG (FC46_GL001939, A0A0R1UBC0)
  UTP + L-glutamine + ATP + H2O = CTP + L-glutamate + ADP + phosphate + 2 H(+) [RHEA:26426]
  UTP + NH4(+) + ATP = CTP + ADP + phosphate + 2 H(+) [RHEA:16597]
  L-glutamine + H2O = L-glutamate + NH4(+) [RHEA:15889]
